UMP biosynthesis via de novo pathway in Mycolicibacterium mucogenicum DSM 44124

Class: Pyrimidine metabolism. Proteins placed by automatic annotation (unreviewed entries).

Sub-pathway: (S)-dihydroorotate from bicarbonate
Step 1 of 3: carbamoyl-phosphate synthase (glutamine-hydrolyzing) (EC 6.3.5.5); glutaminase (EC 3.5.1.2). Genes: carA (C1S78_013180, A0A8E4RCC1)
  hydrogencarbonate + L-glutamine + 2 ATP + H2O = carbamoyl phosphate + L-glutamate + 2 ADP + phosphate + 2 H(+) [RHEA:18633]
  L-glutamine + H2O = L-glutamate + NH4(+) [RHEA:15889]
Step 1 of 3: carbamoyl-phosphate synthase (glutamine-hydrolyzing) (EC 6.3.5.5); carbamoyl-phosphate synthase (ammonia) (EC 6.3.4.16). Genes: carB (C1S78_013185, A0A8H2JCS3)
  hydrogencarbonate + L-glutamine + 2 ATP + H2O = carbamoyl phosphate + L-glutamate + 2 ADP + phosphate + 2 H(+) [RHEA:18633]
  hydrogencarbonate + NH4(+) + 2 ATP = carbamoyl phosphate + 2 ADP + phosphate + 2 H(+) [RHEA:18029]
Step 2 of 3: aspartate carbamoyltransferase (EC 2.1.3.2). Genes: pyrB (C1S78_013165, A0A8E4W4Z9)
  carbamoyl phosphate + L-aspartate = N-carbamoyl-L-aspartate + phosphate + H(+) [RHEA:20013]
Step 3 of 3: dihydroorotase (EC 3.5.2.3). Genes: pyrC (C1S78_013170, A0A8E4W4W5)
  (S)-dihydroorotate + H2O = N-carbamoyl-L-aspartate + H(+) [RHEA:24296]

Sub-pathway: orotate from (S)-dihydroorotate (quinone route)
Step 1 of 1: dihydroorotate dehydrogenase (quinone) (EC 1.3.5.2). Genes: pyrD (C1S78_010010, A0A8E4RBD9)
  (S)-dihydroorotate + a quinone = orotate + a quinol [RHEA:30187]

Sub-pathway: UMP from orotate
Step 1 of 2: orotate phosphoribosyltransferase (EC 2.4.2.10). Genes: pyrE (C1S78_028480, A0A8H2JGK3)
  orotidine 5'-phosphate + diphosphate = orotate + 5-phospho-alpha-D-ribose 1-diphosphate [RHEA:10380]
Step 2 of 2: orotidine-5'-phosphate decarboxylase (EC 4.1.1.23). Genes: pyrF (C1S78_013190, A0A8E4RC98)
  orotidine 5'-phosphate + H(+) = UMP + CO2 [RHEA:11596]
